Organism: Oharaeibacter diazotrophicus. Proteins placed by automatic annotation (unreviewed entries).

Sub-pathway: FMN from riboflavin (ATP route)
Step 1 of 1: riboflavin kinase (EC 2.7.1.26); FAD synthase (EC 2.7.7.2). Genes: EDD54_3418 (A0A4R6RCP7)
  riboflavin + ATP = FMN + ADP + H(+) [RHEA:14357]
  FMN + ATP + H(+) = FAD + diphosphate [RHEA:17237]

Pathway: FMN biosynthesis (cofactor biosynthesis) in Oharaeibacter diazotrophicus.
